Pathway: Monobactam biosynthesis - Pirellulimonas nuda
KEGG pathway pnd00261
Organism: Pirellulimonas nuda (Prokaryotes > Bacteria > Planctomycetota > Pirellulimonas)
Projected from a reference pathway through KEGG orthologs, so not all of it need apply to this organism.
Class: Metabolism > Biosynthesis of other secondary metabolites

## Reactions
- L-Aspartate => 4-Phospho-L-aspartate. ATP + L-Aspartate <=> ADP + 4-Phospho-L-aspartate (R00480, EC 2.7.2.4). Catalysed by aspartate kinase: lysC (Pla175_41080).
- Sulfate => Adenylyl sulfate. ATP + Sulfate <=> Diphosphate + Adenylyl sulfate (R00529, EC 2.7.7.4). Catalysed by bifunctional enzyme CysN/CysC: cysNC_1 (Pla175_24840), cysNC_2 (Pla175_42590); sulfate adenylyltransferase subunit 2: cysD_1 (Pla175_24850), cysD_2 (Pla175_42640).
- Pyruvate + L-Aspartate 4-semialdehyde => (2S,4S)-4-Hydroxy-2,3,4,5-tetrahydrodipicolinate. L-Aspartate 4-semialdehyde + Pyruvate <=> (2S,4S)-4-Hydroxy-2,3,4,5-tetrahydrodipicolinate + H2O (R10147, EC 4.3.3.7). Catalysed by 4-hydroxy-tetrahydrodipicolinate synthase: yagE_1 (Pla175_32060), dapA_2 (Pla175_32930), yagE_2 (Pla175_43570).
- (2S,4S)-4-Hydroxy-2,3,4,5-tetrahydrodipicolinate => 2,3,4,5-Tetrahydrodipicolinate. 2,3,4,5-Tetrahydrodipicolinate + NAD+ + H2O <=> (2S,4S)-4-Hydroxy-2,3,4,5-tetrahydrodipicolinate + NADH + H+ (R04198, EC 1.17.1.8). Catalysed by 4-hydroxy-tetrahydrodipicolinate reductase: dapB (Pla175_11380).
- (2S,4S)-4-Hydroxy-2,3,4,5-tetrahydrodipicolinate => 2,3,4,5-Tetrahydrodipicolinate. 2,3,4,5-Tetrahydrodipicolinate + NADP+ + H2O <=> (2S,4S)-4-Hydroxy-2,3,4,5-tetrahydrodipicolinate + NADPH + H+ (R04199, EC 1.17.1.8). Catalysed by 4-hydroxy-tetrahydrodipicolinate reductase: dapB.

## Other genes on the map
- asd2 (Pla175_17270): Aspartate-semialdehyde dehydrogenase 2 [K00133; EC 1.2.1.11]
